A KEGG organism pathway
Organism: Halomonas halophila (Prokaryotes > Bacteria > other Gammaproteobacteria > Halomonas)
The steps and any description are KEGG's general ones. This genome's genes are matched to them by orthology.

[Interactions and regulation (reference wiring, genes placed by orthology)]
- Orthophosphate is linked to phoR (relation type not given).
- phoR activates phoB by phosphorylation.
- Nitrate/Nitrite is linked to QWG60_00710 [narX] (relation type not given).
- QWG60_00710 [narX] activates narL by phosphorylation.
- narL induces expression of QWG60_00720 [narG], narH, narJ and narI.
- QWG60_01970 [rstB] activates QWG60_01965 [rstA] by phosphorylation.
- csrA induces expression of QWG60_10490 [barA].
- QWG60_10490 [barA] activates uvrY by phosphorylation.
- Copper is linked to QWG60_00400 [cusS] (relation type not given).
- QWG60_00400 [cusS] activates QWG60_00395 [cusR] by phosphorylation.
- QWG60_03325 [baeS] activates QWG60_03320 [baeR] by phosphorylation.
- L-Noradrenaline/L-Adrenaline activates QWG60_00785 [qseC]/QWG60_03010 [qseC].
- QWG60_00785 [qseC]/QWG60_03010 [qseC] activates QWG60_00790 [qseB]/QWG60_03005 [qseB] by phosphorylation.
- QWG60_00790 [qseB]/QWG60_03005 [qseB] induces expression of QWG60_00460 [fliC], QWG60_00605 [fliA], motA/QWG60_00610 [motA], flhD and flhC.
- QWG60_07345 [tctE] activates QWG60_07350 [tctD]/QWG60_13895 [tctD] by phosphorylation.
- QWG60_07350 [tctD]/QWG60_13895 [tctD] induces expression of QWG60_01040 [tctA] group (QWG60_01040 [tctA], QWG60_07370 [tctA], QWG60_12730 [tctA], QWG60_13910 [tctA]), QWG60_01035 [tctB] group (QWG60_01035 [tctB], QWG60_07365 [tctB], QWG60_12735 [tctB], QWG60_13905 [tctB]) and QWG60_01030 [tctC] group (QWG60_01030 [tctC], QWG60_07360 [tctC], QWG60_12740 [tctC], QWG60_13900 [tctC]).
- Nitrogen is linked to glnL (relation type not given).
- glnL activates ntrC by phosphorylation.
- ntrC induces expression of glnA/QWG60_11190 [glnA]/QWG60_11245 [glnA].
- Succinate/(S)-Malate/L-Aspartate is linked to QWG60_01315 [dctB] (relation type not given).
- QWG60_01315 [dctB] activates QWG60_01310 [dctD] by phosphorylation.
- L-Noradrenaline/L-Adrenaline is linked to QWG60_00785 [qseC]/QWG60_03010 [qseC] (relation type not given).
- QWG60_00785 [qseC]/QWG60_03010 [qseC] indirectly activates QWG60_13960 [glrK].
- QWG60_13960 [glrK] activates the complex of glrR + QWG60_11070 [rpoN] by phosphorylation.
- The complex of QWG60_00530 [cheA] + QWG60_00550 [aer] group (QWG60_00550 [aer], QWG60_00545 [tsr], QWG60_00565 [tsr], QWG60_16165 [tsr], QWG60_00445 [mcp], QWG60_00540 [mcp], QWG60_07880 [mcp], QWG60_10140 [mcp], QWG60_10210 [mcp], QWG60_16145 [mcp]) + cheW activates cheY and QWG60_00560 [cheB] by phosphorylation.
- QWG60_00560 [cheB] inhibits QWG60_00550 [aer] group by demethylation.
- cheR activates QWG60_00550 [aer] group by methylation.
- AI-2 is linked to QWG60_13760 [luxP] (relation type not given).
- (S)-Malate is linked to QWG60_14035 [yufL] (relation type not given).
- QWG60_14035 [yufL] activates QWG60_14030 [malR].
- QWG60_14030 [malR] induces expression of QWG60_14550 [ME2] and QWG60_14040 [maeN].
- QWG60_08125 [regB] activates QWG60_08120 [regA] by phosphorylation.
- QWG60_08120 [regA] induces expression of petA, QWG60_10960 [CYTB], QWG60_10955 [CYC1], ccoN, ccoO, QWG60_13415 [ccoQ], ccoP, QWG60_07780 [cydA] and cydB.
- flgM inhibits QWG60_00605 [fliA].

[Genes]
- phoR (QWG60_16470): phosphate regulon sensor histidine kinase PhoR [K07636; EC 2.7.13.3]
- phoB (QWG60_16465): phosphate regulon transcriptional regulator PhoB [K07657]
- QWG60_06630: PstS family phosphate ABC transporter substrate-binding protein [K02040]
- QWG60_16500: phosphate ABC transporter substrate-binding protein [K02040]
- QWG60_01970: ATP-binding protein [K07639; EC 2.7.13.3]
- QWG60_01965: winged helix-turn-helix domain-containing protein [K07661]
- QWG60_10530: DegQ family serine endoprotease [K04771; EC 3.4.21.107]
- QWG60_03325: ATP-binding protein [K07642; EC 2.7.13.3]
- QWG60_03320: response regulator [K07664]
- QWG60_00400: heavy metal sensor histidine kinase [K07644; EC 2.7.13.3]
- QWG60_00395: heavy metal response regulator transcription factor [K07665]
- QWG60_00785: ATP-binding protein [K07645; EC 2.7.13.3]
- QWG60_03010: ATP-binding protein [K07645; EC 2.7.13.3]
- QWG60_00790: response regulator transcription factor [K07666]
- QWG60_03005: response regulator transcription factor [K07666]
- flhD (QWG60_00510): flagellar transcriptional regulator FlhD [K02403]
- flhC (QWG60_00515): flagellar transcriptional regulator FlhC [K02402]
- QWG60_00460: flagellin [K02406]
- QWG60_00605: RNA polymerase sigma factor FliA [K02405]
- motA (QWG60_00520): flagellar motor stator protein MotA [K02556]
- QWG60_00610: MotA/TolQ/ExbB proton channel family protein [K02556]
- QWG60_07345: sensor histidine kinase N-terminal domain-containing protein [K07649; EC 2.7.13.3]
- QWG60_07350: response regulator transcription factor [K07774]
- QWG60_13895: response regulator [K07774]
- QWG60_01040: tripartite tricarboxylate transporter permease [K07793]
- QWG60_07370: tripartite tricarboxylate transporter permease [K07793]
- QWG60_12730: tripartite tricarboxylate transporter permease [K07793]
- QWG60_13910: tripartite tricarboxylate transporter permease [K07793]
- QWG60_01035: tripartite tricarboxylate transporter TctB family protein [K07794]
- QWG60_07365: tripartite tricarboxylate transporter TctB family protein [K07794]
- QWG60_12735: tripartite tricarboxylate transporter TctB family protein [K07794]
- QWG60_13905: tripartite tricarboxylate transporter TctB family protein [K07794]
- QWG60_01030: tripartite tricarboxylate transporter substrate-binding protein [K07795]
- QWG60_07360: tripartite tricarboxylate transporter substrate-binding protein [K07795]
- QWG60_12740: ABC transporter substrate-binding protein [K07795]
- QWG60_13900: tripartite tricarboxylate transporter substrate-binding protein [K07795]
- QWG60_07950: COX15/CtaA family protein [K02259; EC 1.17.99.9]
- dnaA (QWG60_00005): chromosomal replication initiator protein DnaA [K02313]
- QWG60_15865: M15 family metallopeptidase [K08641; EC 3.4.13.22]
- QWG60_14035: ATP-binding protein [K11614; EC 2.7.13.3]
- QWG60_14030: response regulator [K11615]
- QWG60_14550: NAD-dependent malic enzyme [K00027; EC 1.1.1.38]
- QWG60_14040: 2-hydroxycarboxylate transporter family protein [K11616]
- QWG60_00710: histidine kinase [K07673; EC 2.7.13.3]
- narL (QWG60_00705): two-component system response regulator NarL [K07684]
- QWG60_00720: nitrate reductase subunit alpha [K00370; EC 1.7.5.1, 1.7.99.-]
- narH (QWG60_00725): nitrate reductase subunit beta [K00371; EC 1.7.5.1, 1.7.99.-]
- narI (QWG60_00735): respiratory nitrate reductase subunit gamma [K00374; EC 1.7.5.1, 1.7.99.-]
- narJ (QWG60_00730): nitrate reductase molybdenum cofactor assembly chaperone [K00373]
- QWG60_10490: ATP-binding protein [K07678; EC 2.7.13.3]
- uvrY (QWG60_09760): UvrY/SirA/GacA family response regulator transcription factor [K07689]
- csrA (QWG60_14160): carbon storage regulator CsrA [K03563]
- QWG60_07005: Flp family type IVb pilin [K02651]
- cpaB (QWG60_07010): Flp pilus assembly protein CpaB [K02279]
- QWG60_07015: type II and III secretion system protein family protein [K02280]
- QWG60_07020: CpaF family protein [K02283; EC 7.4.2.8]
- QWG60_07025: type II secretion system F family protein [K12510]
- QWG60_07030: type II secretion system F family protein [K12511]
- QWG60_07035: tetratricopeptide repeat protein [K27079]
- QWG60_07045: pilus assembly protein TadG-related protein [K27080]
- QWG60_14490: [protein-PII] uridylyltransferase [K00990; EC 2.7.7.59]
- glnL (QWG60_01000): nitrogen regulation protein NR(II) [K07708; EC 2.7.13.3]
- ntrC (QWG60_01005): nitrogen regulation protein NR(I) [K07712]
- glnA (QWG60_00985): glutamate--ammonia ligase [K01915; EC 6.3.1.2]
- QWG60_11190: glutamine synthetase family protein [K01915; EC 6.3.1.2]
- QWG60_11245: glutamine synthetase family protein [K01915; EC 6.3.1.2]
- QWG60_15640: sigma-54 dependent transcriptional regulator [K07713]
- QWG60_01600: short-chain fatty acid transporter [K02106]
- QWG60_06690: acetyl-CoA C-acyltransferase [K00626; EC 2.3.1.9]
- QWG60_15670: acetyl-CoA C-acetyltransferase [K00626; EC 2.3.1.9]
- QWG60_01315: ATP-binding protein [K10125; EC 2.7.13.3]
- QWG60_01310: sigma-54 dependent transcriptional regulator [K10126]
- QWG60_11070: RNA polymerase factor sigma-54 [K03092]
- QWG60_13960: ATP-binding protein [K07711; EC 2.7.13.3]
- glrR (QWG60_13950): two-component system response regulator GlrR [K07715]
- cheR (QWG60_00555): protein-glutamate O-methyltransferase CheR [K00575; EC 2.1.1.80]
- QWG60_00445: methyl-accepting chemotaxis protein [K03406]
- QWG60_00540: methyl-accepting chemotaxis protein [K03406]
- QWG60_07880: PAS domain S-box protein [K03406]
- QWG60_10140: nitrate- and nitrite sensing domain-containing protein [K03406]
- QWG60_10210: methyl-accepting chemotaxis protein [K03406]
- QWG60_16145: methyl-accepting chemotaxis protein [K03406]
- QWG60_00545: methyl-accepting chemotaxis protein [K05874]
- QWG60_00565: methyl-accepting chemotaxis protein [K05874]
- QWG60_16165: methyl-accepting chemotaxis protein [K05874]
- QWG60_00550: methyl-accepting chemotaxis protein [K03776]
- cheW (QWG60_00535): chemotaxis protein CheW [K03408]
- QWG60_00530: chemotaxis protein CheW [K03407; EC 2.7.13.3]
- cheY (QWG60_00570): chemotaxis response regulator CheY [K03413]
- QWG60_00560: chemotaxis response regulator protein-glutamate methylesterase [K03412; EC 3.1.1.61, 3.5.1.44]
- QWG60_13760: substrate-binding domain-containing protein [K10910]
- QWG60_01095: TRAP transporter substrate-binding protein [K11688]
- dctP (QWG60_01540): TRAP transporter substrate-binding protein DctP [K11688]
- dctP (QWG60_01690): TRAP transporter substrate-binding protein DctP [K11688]
- QWG60_01765: TRAP transporter substrate-binding protein [K11688]
- dctP (QWG60_02770): TRAP transporter substrate-binding protein DctP [K11688]
- QWG60_03235: DctP family TRAP transporter solute-binding subunit [K11688]
- QWG60_05050: TRAP transporter substrate-binding protein [K11688]
- QWG60_05195: TRAP transporter substrate-binding protein [K11688]
- QWG60_09180: TRAP transporter substrate-binding protein [K11688]
- QWG60_12165: TRAP transporter substrate-binding protein [K11688]
- QWG60_12705: TRAP transporter substrate-binding protein [K11688]
- dctP (QWG60_12890): TRAP transporter substrate-binding protein DctP [K11688]
- QWG60_15990: TRAP transporter substrate-binding protein [K11688]
- dctP (QWG60_16030): TRAP transporter substrate-binding protein DctP [K11688]
- QWG60_16510: TRAP transporter substrate-binding protein [K11688]
- QWG60_01100: TRAP transporter small permease [K11689]
- QWG60_01535: TRAP transporter small permease subunit [K11689]
- QWG60_01695: TRAP transporter small permease subunit [K11689]
- QWG60_01770: TRAP transporter small permease subunit [K11689]
- QWG60_02765: TRAP transporter small permease [K11689]
- QWG60_03240: TRAP transporter small permease [K11689]
- QWG60_05065: TRAP transporter small permease [K11689]
- QWG60_05190: TRAP transporter small permease [K11689]
- QWG60_09185: TRAP transporter small permease [K11689]
- QWG60_12160: TRAP transporter small permease subunit [K11689]
- QWG60_12700: TRAP transporter small permease [K11689]
- QWG60_15980: TRAP transporter small permease subunit [K11689]
- QWG60_16035: TRAP transporter small permease [K11689]
- QWG60_01105: TRAP transporter large permease [K11690]
- QWG60_01530: TRAP transporter large permease subunit [K11690]
- QWG60_01700: TRAP transporter large permease [K11690]
- QWG60_01775: TRAP transporter large permease [K11690]
- QWG60_02760: TRAP transporter large permease [K11690]
- QWG60_03245: TRAP transporter large permease [K11690]
- QWG60_05060: TRAP transporter large permease [K11690]
- QWG60_05185: TRAP transporter large permease subunit [K11690]
- QWG60_09190: TRAP transporter large permease subunit [K11690]
- QWG60_12155: TRAP transporter large permease subunit [K11690]
- QWG60_12695: TRAP transporter large permease [K11690]
- QWG60_15985: TRAP transporter large permease subunit [K11690]
- QWG60_16040: TRAP transporter large permease [K11690]
- QWG60_12885: TRAP transporter large permease subunit [K21393]
- glsB (QWG60_16390): glutaminase [K01425; EC 3.5.1.2]
- QWG60_08125: ATP-binding protein [K15011; EC 2.7.13.3]
- QWG60_08120: response regulator transcription factor [K15012]
- petA (QWG60_10965): ubiquinol-cytochrome c reductase iron-sulfur subunit [K00411; EC 7.1.1.8]
- QWG60_10960: cytochrome bc complex cytochrome b subunit [K00412]
- QWG60_10955: cytochrome c1 [K00413]
- ccoN (QWG60_13405): cytochrome-c oxidase, cbb3-type subunit I [K00404; EC 7.1.1.9]
- ccoO (QWG60_13410): cytochrome-c oxidase, cbb3-type subunit II [K00405]
- QWG60_13415: CcoQ/FixQ family Cbb3-type cytochrome c oxidase assembly chaperone [K00407]
- ccoP (QWG60_13420): cytochrome-c oxidase, cbb3-type subunit III [K00406]
- QWG60_07780: cytochrome ubiquinol oxidase subunit I [K00425; EC 7.1.1.7]
- cydB (QWG60_07785): cytochrome d ubiquinol oxidase subunit II [K00426; EC 7.1.1.7]
- QWG60_05615: TolC family outer membrane protein [K12340]
- QWG60_10750: low molecular weight protein-tyrosine-phosphatase [K25307; EC 3.1.3.48]
- QWG60_03290: hybrid sensor histidine kinase/response regulator [K20975; EC 2.7.13.3]
- flgM (QWG60_16305): flagellar biosynthesis anti-sigma factor FlgM [K02398]

This pathway is Two-component system - Halomonas halophila.
KEGG pathway hhao02020
Class: Environmental Information Processing > Signal transduction

Two-component signal transduction systems enable bacteria to sense, respond, and adapt to changes in their environment or in their intracellular state. Each two-component system consists of a sensor protein-histidine kinase (HK) and a response regulator (RR). In the prototypical two-component pathway, the sensor HK phosphorylates its own conserved His residue in response to a signal(s) in the environment. Subsequently, the phosphoryl group of HK is transferred onto a specific Asp residue on the RR. The activated RR can then effect changes in cellular physiology, often by regulating gene expression. Two-component pathways thus often enable cells to sense and respond to stimuli by inducing changes in transcription.
